UMP biosynthesis via de novo pathway in Kaistella carnis

Class: Pyrimidine metabolism. Proteins placed by automatic annotation (unreviewed entries).

Sub-pathway: (S)-dihydroorotate from bicarbonate
Step 1 of 3: carbamoyl-phosphate synthase (glutamine-hydrolyzing) (EC 6.3.5.5); glutaminase (EC 3.5.1.2). Genes: carA (EIB73_04430, A0A3G8XWA9)
  hydrogencarbonate + L-glutamine + 2 ATP + H2O = carbamoyl phosphate + L-glutamate + 2 ADP + phosphate + 2 H(+) [RHEA:18633]
  L-glutamine + H2O = L-glutamate + NH4(+) [RHEA:15889]
Step 1 of 3: carbamoyl-phosphate synthase (glutamine-hydrolyzing) (EC 6.3.5.5); carbamoyl-phosphate synthase (ammonia) (EC 6.3.4.16). Genes: carB (EIB73_04420, A0A3G8XQE3)
  hydrogencarbonate + L-glutamine + 2 ATP + H2O = carbamoyl phosphate + L-glutamate + 2 ADP + phosphate + 2 H(+) [RHEA:18633]
  hydrogencarbonate + NH4(+) + 2 ATP = carbamoyl phosphate + 2 ADP + phosphate + 2 H(+) [RHEA:18029]
Step 2 of 3: aspartate carbamoyltransferase (EC 2.1.3.2). Genes: pyrB (EIB73_04435, A0A3G8XL74)
  carbamoyl phosphate + L-aspartate = N-carbamoyl-L-aspartate + phosphate + H(+) [RHEA:20013]

Sub-pathway: orotate from (S)-dihydroorotate (quinone route)
Step 1 of 1: dihydroorotate dehydrogenase (quinone) (EC 1.3.5.2). Genes: pyrD (EIB73_10935, A0A3G8XZD4)
  (S)-dihydroorotate + a quinone = orotate + a quinol [RHEA:30187]

Sub-pathway: UMP from orotate
Step 1 of 2: orotate phosphoribosyltransferase (EC 2.4.2.10). Genes: pyrE (EIB73_05130, A0A3G8XHS0)
  orotidine 5'-phosphate + diphosphate = orotate + 5-phospho-alpha-D-ribose 1-diphosphate [RHEA:10380]
